Pathway: Terpenoid backbone biosynthesis - Kluyveromyces marxianus
KEGG pathway kmx00900
Organism: Kluyveromyces marxianus (Eukaryotes > Fungi > Ascomycetes > Saccharomycetes)
Genes are placed on KEGG's reference pathway by orthology. The organism may not use every step.
Class: Metabolism > Metabolism of terpenoids and polyketides

Terpenoids, also known as isoprenoids, are a large class of natural products consisting of isoprene (C5) units. There are two biosynthetic pathways, the mevalonate pathway and the non-mevalonate pathway or the MEP/DOXP pathway, for the terpenoid building blocks: isopentenyl diphosphate (IPP) and dimethylallyl diphosphate (DMAPP). The action of prenyltransferases then generates higher-order building blocks: geranyl diphosphate (GPP), farsenyl diphosphate (FPP), and geranylgeranyl diphosphate (GGPP), which are the precursors of monoterpenoids (C10), sesquiterpenoids (C15), and diterpenoids (C20), respectively. Condensation of these building blocks gives rise to the precursors of sterols (C30) and carotenoids (C40). The MEP/DOXP pathway is absent in higher animals and fungi, but in green plants the MEP/DOXP and mevalonate pathways co-exist in separate cellular compartments. The MEP/DOXP pathway, operating in the plastids, is responsible for the formation of essential oil monoterpenes and linalyl acetate, some sesquiterpenes, diterpenes, and carotenoids and phytol. The mevalonate pathway, operating in the cytosol, gives rise to triterpenes, sterols, and most sesquiterpenes.

C5 isoprenoid biosynthesis, mevalonate pathway (module M00095, complete in this genome)
(1) Acetyl-CoA <=> Acetoacetyl-CoA. 2 Acetyl-CoA <=> CoA + Acetoacetyl-CoA (R00238, EC 2.3.1.9). Catalysed by acetyl-CoA C-acetyltransferase: ERG10 (KLMA_60383).
(2) Acetoacetyl-CoA + Acetyl-CoA => (S)-3-Hydroxy-3-methylglutaryl-CoA. (S)-3-Hydroxy-3-methylglutaryl-CoA + CoA <=> Acetyl-CoA + H2O + Acetoacetyl-CoA (R01978, EC 2.3.3.10). Catalysed by hydroxymethylglutaryl-CoA synthase: ERG13 (KLMA_60445).
(3) (S)-3-Hydroxy-3-methylglutaryl-CoA => (R)-Mevalonate. (R)-Mevalonate + CoA + 2 NADP+ <=> (S)-3-Hydroxy-3-methylglutaryl-CoA + 2 NADPH + 2 H+ (R02082, EC 1.1.1.34). Catalysed by hydroxymethylglutaryl-CoA reductase (NADPH): HMG1 (KLMA_40445).
(4) (R)-Mevalonate => (R)-5-Phosphomevalonate. ATP + (R)-Mevalonate <=> ADP + (R)-5-Phosphomevalonate (R02245, EC 2.7.1.36). Catalysed by mevalonate kinase: ERG12 (KLMA_40418).
(5) (R)-5-Phosphomevalonate => (R)-5-Diphosphomevalonate. ATP + (R)-5-Phosphomevalonate <=> ADP + (R)-5-Diphosphomevalonate (R03245, EC 2.7.4.2). Catalysed by phosphomevalonate kinase: ERG8 (KLMA_10313).
(6) (R)-5-Diphosphomevalonate => Isopentenyl diphosphate. ATP + (R)-5-Diphosphomevalonate <=> ADP + Orthophosphate + Isopentenyl diphosphate + CO2 (R01121, EC 4.1.1.33). Catalysed by diphosphomevalonate decarboxylase: MVD1 (KLMA_20246).
(7) Isopentenyl diphosphate <=> Dimethylallyl diphosphate (R01123, EC 5.3.3.2). Catalysed by isopentenyl-diphosphate Delta-isomerase: IDI1 (KLMA_50036).

C10-C20 isoprenoid biosynthesis, non-plant eukaryotes (module M00367, complete in this genome)
(1) Dimethylallyl diphosphate + Isopentenyl diphosphate => Geranyl diphosphate. Dimethylallyl diphosphate + Isopentenyl diphosphate <=> Diphosphate + Geranyl diphosphate (R01658, EC 2.5.1.1). Catalysed by farnesyl diphosphate synthase: FPS1 (KLMA_10389); geranylgeranyl diphosphate synthase, type III: BTS1 (KLMA_10752).
(2) Geranyl diphosphate + Isopentenyl diphosphate => trans,trans-Farnesyl diphosphate. Geranyl diphosphate + Isopentenyl diphosphate <=> Diphosphate + trans,trans-Farnesyl diphosphate (R02003, EC 2.5.1.10). Catalysed by farnesyl diphosphate synthase: FPS1; geranylgeranyl diphosphate synthase, type III: BTS1.
(3) trans,trans-Farnesyl diphosphate + Isopentenyl diphosphate => Geranylgeranyl diphosphate. trans,trans-Farnesyl diphosphate + Isopentenyl diphosphate <=> Diphosphate + Geranylgeranyl diphosphate (R02061, EC 2.5.1.29). Catalysed by geranylgeranyl diphosphate synthase, type III: BTS1.

Further reactions
* trans,trans-Farnesyl diphosphate => ditrans,polycis-Polyprenyl diphosphate. trans,trans-Farnesyl diphosphate + n Isopentenyl diphosphate <=> ditrans,polycis-Polyprenyl diphosphate + n Diphosphate (R05556, EC 2.5.1.87). Catalysed by ditrans,polycis-polyprenyl diphosphate synthase: SRT1 (KLMA_30092), RER2 (KLMA_60115); dehydrodolichyl diphosphate syntase complex subunit NUS1: NUS1 (KLMA_60506).
* trans,trans-Farnesyl diphosphate => all-trans-Hexaprenyl diphosphate. trans,trans-Farnesyl diphosphate + 3 Isopentenyl diphosphate <=> all-trans-Hexaprenyl diphosphate + 3 Diphosphate (R09245, EC 2.5.1.83). Catalysed by hexaprenyl diphosphate synthase: COQ1 (KLMA_60114).
* trans,trans-Farnesyl diphosphate => S-Farnesyl protein. trans,trans-Farnesyl diphosphate + Protein-cysteine <=> S-Farnesyl protein + Diphosphate (R09844, EC 2.5.1.58). Catalysed by protein farnesyltransferase subunit beta: RAM1 (KLMA_20389); protein farnesyltransferase/geranylgeranyltransferase type-1 subunit alpha: RAM2 (KLMA_60145).
* S-Farnesyl protein => Protein C-terminal S-farnesyl-L-cysteine. S-Farnesyl protein + H2O <=> Protein C-terminal S-farnesyl-L-cysteine + Peptide (R09845, EC 3.4.24.84). Catalysed by STE24 endopeptidase: STE24 (KLMA_60429); intramembrane prenyl-peptidase: RCE1 (KLMA_10580).
* Protein C-terminal S-farnesyl-L-cysteine => Protein C-terminal S-farnesyl-L-cysteine methyl ester. S-Adenosyl-L-methionine + Protein C-terminal S-farnesyl-L-cysteine <=> S-Adenosyl-L-homocysteine + Protein C-terminal S-farnesyl-L-cysteine methyl ester (R04496, EC 2.1.1.100). Catalysed by protein-S-isoprenylcysteine O-methyltransferase: STE14 (KLMA_30652).
* Geranylgeranyl diphosphate => all-trans-Hexaprenyl diphosphate. Geranylgeranyl diphosphate + 2 Isopentenyl diphosphate <=> all-trans-Hexaprenyl diphosphate + 2 Diphosphate (R09246, EC 2.5.1.82). Catalysed by hexaprenyl diphosphate synthase: COQ1.

Modules complete in this genome
* C10-C20 isoprenoid biosynthesis, non-plant eukaryotes (M00367)
* C5 isoprenoid biosynthesis, mevalonate pathway (M00095)
